One subsystem of EMBL GEMs Marinobacter salinus Hb8, a genome-scale metabolic model of Marinobacter salinus Hb8: 3 reactions and 5 genes.
The model file names no subsystems; reactions are grouped by the subsystem or pathway that their identifiers have in BiGG, VMH, KEGG or MetaCyc, so a group may be only a fragment of its pathway.

reaction | equation | compartment | EC | gene rule | PMID
Fatty acid  CoA ligase  hexadecanoate | ATP + Coenzyme A + Hexadecanoate (n-C16:0) => AMP + Palmitoyl-CoA (n-C16:0CoA) + Diphosphate | cytosol | 6.2.1.3 | WP_070964976.1 or WP_070968826.1 or WP_070971054.1 or WP_070971502.1 or WP_083329192.1 | -
Fatty acid  CoA ligase  hexadecenoate | ATP + Coenzyme A + Hexadecenoate (n-C16:1) => AMP + Hexadecenoyl-CoA (n-C16:1CoA) + Diphosphate | cytosol | - | WP_070968826.1 or WP_070971502.1 or WP_083329192.1 | -
Fatty acid  CoA ligase  octadecenoate | ATP + Coenzyme A + Octadecenoate (n-C18:1) => AMP + Octadecenoyl-CoA (n-C18:1CoA) + Diphosphate | cytosol | - | WP_070968826.1 or WP_070971502.1 or WP_083329192.1 | -

Genes: WP_070964976.1, WP_070968826.1, WP_070971054.1, WP_070971502.1, WP_083329192.1

Subsystem: Fatty acid activation